EMBL GEMs Streptomyces xiamenensis 318: Murein Recycling
Organism: Streptomyces xiamenensis 318
22 reactions and 19 genes.
The model file names no subsystems; reactions are grouped by the subsystem or pathway that their identifiers have in BiGG, VMH, KEGG or MetaCyc, so a group may be only a fragment of its pathway.

- D-Alanyl-D-alanine + H2O → 2 D-Alanine in the cytosol. D-alanine-D-alanine dipeptidase (EC 3.4.13.22), encoded by SXIM_RS03340 or SXIM_RS16925.
- H2O + Two disacharide linked murein units, pentapeptide crosslinked tetrapeptide (A2pm->D-ala) (middle of chain) → Two linked disacharide pentapeptide and tetrapeptide murein units (uncrosslinked, middle of chain) in the periplasm. Murein D,D-endopeptidase (murein5px4p) (periplasm), encoded by WP_078847081.1.
- H2O + Three disacharide linked murein units (tetrapeptide crosslinked tetrapeptide (A2pm->D-ala) & tetrapeptide corsslinked tetrapeptide (A2pm->D-ala)) (middle of chain) → Three disacharide linked murein units (tetrapeptide crosslinked tetrapeptide (A2pm->D-ala), one uncrosslinked tetrapaptide) (middle of chain) in the periplasm. Murein D,D-endopeptidase (murein4px4px4p) (periplasm), encoded by WP_078847081.1.
- Three disacharide linked murein units (tetrapeptide crosslinked tetrapeptide (A2pm->D-ala), one uncrosslinked tetrapaptide) (middle of chain) → N-Acetyl-D-glucosamine(anhydrous)N-Acetylmuramyl-tetrapeptide + Two disacharide linked murein units, tetrapeptide corsslinked tetrapeptide (A2pm->D-ala) (middle of chain) in the periplasm. Murein lytic transglycosylase (murein4px4p4p) (periplasm), encoded by SXIM_RS15170.
- N-Acetyl-D-glucosamine(anhydrous)N-Acetylmuramyl-tetrapeptide + H2O → L-alanine-D-glutamate-meso-2,6-diaminoheptanedioate-D-alanine + N-Acetyl-D-glucosamine(anhydrous)N-Acetylmuramic acid in the periplasm. N-Acetyl-D-glucosamine(anhydrous)N-Acetylmuramyl-tetrapeptide amidase (periplasm), encoded by SXIM_RS00335.
- ATP [cytosol] + H2O [cytosol] + L-alanine-D-glutamate-meso-2,6-diaminoheptanedioate-D-alanine [periplasm] → L-alanine-D-glutamate-meso-2,6-diaminoheptanedioate-D-alanine [cytosol] + ADP [cytosol] + H+ [cytosol] + Phosphate [cytosol]. Tetrapeptide (LalaDgluMdapDala) transport via ABC system (periplasm), encoded by (SXIM_RS14230 and SXIM_RS14235 and SXIM_RS18325 and SXIM_RS18295 and SXIM_RS18315) or (SXIM_RS14230 and SXIM_RS14235 and SXIM_RS18325 and SXIM_RS18315 and SXIM_RS18320) or (SXIM_RS14235 and SXIM_RS18325 and WP_046724695.1 and SXIM_RS18315 and SXIM_RS18320).
- L-alanine-D-glutamate-meso-2,6-diaminoheptanedioate-D-alanine + H2O → L-alanine-D-glutamate-meso-2,6-diaminoheptanedioate + D-Alanine in the cytosol. Tetrapeptide L,D-carboxypeptidase, encoded by WP_078847119.1.
- L-alanine-D-glutamate-meso-2,6-diaminoheptanedioate + ATP + UDP-N-acetylmuramate → ADP + H+ + Phosphate + UDP-N-acetylmuramoyl-L-alanyl-D-gamma-glutamyl-meso-2,6-diaminopimelate in the cytosol. UDP-N-acetylmuramate:L-alanyl-gamma-D-glutamyl-meso-diaminopimelate ligase, no gene assigned.
- N-Acetyl-D-glucosamine(anhydrous)N-Acetylmuramyl-tetrapeptide [periplasm] + H+ [periplasm] → N-Acetyl-D-glucosamine(anhydrous)N-Acetylmuramyl-tetrapeptide [cytosol] + H+ [cytosol]. GlcNAc-anhMurNAc tetrapeptide transport in via proton symport (periplasm), no gene assigned.
- N-Acetyl-D-glucosamine(anhydrous)N-Acetylmuramyl-tetrapeptide + H2O → N-Acetyl-D-glucosamine + 1,6-anhydrous-N-Acetylmuramyl-tetrapeptide in the cytosol. N-Acetyl-D-glucosamine(anhydrous)N-Acetylmuramyl-tetrapeptide beta -1,4-N-acetylglucosaminidase, no gene assigned.
- N-Acetyl-D-glucosamine + ATP → N-Acetyl-D-glucosamine 6-phosphate + ADP + H+ in the cytosol. N-acetylglucosamine kinase (EC 2.7.1.59), no gene assigned.
- 1,6-anhydrous-N-Acetylmuramyl-tetrapeptide + H2O → D-Alanine + 1,6-anhydrous-N-Acetylmuramyl-tripeptide in the cytosol. Anhydrous-N-Acetylmuramyl-tetrapeptide L,D-carboxypeptidase, encoded by WP_078847119.1.
- 1,6-anhydrous-N-Acetylmuramyl-tripeptide + H2O → L-alanine-D-glutamate-meso-2,6-diaminoheptanedioate + 1,6-anhydrous-N-Acetylmuramate in the cytosol. Anhydrous-N-Acetylmuramyl-tripeptide amidase, encoded by SXIM_RS00335 or SXIM_RS21315.
- 1,6-anhydrous-N-Acetylmuramate + ATP + H2O → N-acetylmuramate 6-phosphate + ADP + H+ in the cytosol. 1,6-anhydrous-N-Acetylmuramate kinase, encoded by SXIM_RS25025.
- H2O + Two disacharide linked murein units, tetrapeptide corsslinked tetrapeptide (A2pm->D-ala) (middle of chain) → Two linked disacharide tetrapeptide murein units (uncrosslinked, middle of chain) in the periplasm. Murein D,D-endopeptidase (murein4px4p) (periplasm), encoded by WP_078847081.1.
- Two linked disacharide tetrapeptide murein units (uncrosslinked, middle of chain) → 2 N-Acetyl-D-glucosamine(anhydrous)N-Acetylmuramyl-tetrapeptide in the periplasm. Murein lytic transglycosylase (murein4p4p) (periplasm), encoded by SXIM_RS15170.
- H2O + Two disacharide linked murein units, tripeptide crosslinked tripeptide (A2pm->A2pm) (middle of chain) → Two linked disacharide tripeptide murein units (uncrosslinked, middle of chain) in the periplasm. Murein L,D-endopeptidase (murein3px3p) (periplasm), encoded by SXIM_RS22250 or WP_078635096.1 or SXIM_RS22635.
- Two linked disacharide tripeptide murein units (uncrosslinked, middle of chain) → 2 N-Acetyl-D-glucosamine(anhydrous)N-Acetylmuramyl-tripeptide in the periplasm. Murein lytic transglycosylase (murein3p3p) (periplasm), encoded by SXIM_RS15170.
- N-Acetyl-D-glucosamine(anhydrous)N-Acetylmuramyl-tripeptide + H2O → L-alanine-D-glutamate-meso-2,6-diaminoheptanedioate + N-Acetyl-D-glucosamine(anhydrous)N-Acetylmuramic acid in the periplasm. N-Acetyl-D-glucosamine(anhydrous)N-Acetylmuramyl-tripeptide amidase (periplasm), encoded by SXIM_RS00335.
- ATP [cytosol] + H2O [cytosol] + L-alanine-D-glutamate-meso-2,6-diaminoheptanedioate [periplasm] → L-alanine-D-glutamate-meso-2,6-diaminoheptanedioate [cytosol] + ADP [cytosol] + H+ [cytosol] + Phosphate [cytosol]. Tripeptide (LalaDgluMdap) transport via ABC system (periplasm), encoded by (SXIM_RS14230 and SXIM_RS14235 and SXIM_RS18325 and SXIM_RS18315 and WP_053116228.1) or (SXIM_RS14235 and SXIM_RS18325 and WP_046724695.1 and SXIM_RS18315 and WP_053116228.1).
- H2O + Two disacharide linked murein units, pentapeptide corsslinked tripeptide (A2pm->A2pm) (middle of chain) → Two linked disacharide pentapeptide and tripeptide murein units (uncrosslinked, middle of chain) in the periplasm. Murein L,D-endopeptidase (murein5px3p) (periplasm), encoded by SXIM_RS22250 or WP_078635096.1 or SXIM_RS22635.
- Two linked disacharide tetrapeptide and tripeptide murein units (uncrosslinked, middle of chain) → N-Acetyl-D-glucosamine(anhydrous)N-Acetylmuramyl-tripeptide + N-Acetyl-D-glucosamine(anhydrous)N-Acetylmuramyl-tetrapeptide in the periplasm. Murein lytic transglycosylase (murein4p3p) (periplasm), encoded by SXIM_RS15170.